A KEGG organism pathway
Organism: Paracoccus zhejiangensis (Prokaryotes > Bacteria > Alphaproteobacteria > Paracoccus)
The steps and any description are KEGG's general ones. This genome's genes are matched to them by orthology.

## Reaction sequence 1
(1) beta-D-Glucose 6-phosphate => D-Glucono-1,5-lactone 6-phosphate. beta-D-Glucose 6-phosphate + NADP+ <=> D-Glucono-1,5-lactone 6-phosphate + NADPH + H+ (R02736, EC 1.1.1.363, 1.1.1.49). Catalysed by glucose-6-phosphate 1-dehydrogenase: zwf (CX676_02185). Alternatively: beta-D-Glucose 6-phosphate + NAD+ <=> D-Glucono-1,5-lactone 6-phosphate + NADH + H+ (R10907, EC 1.1.1.363). Catalysed by glucose-6-phosphate 1-dehydrogenase: zwf.
(2) D-Glucono-1,5-lactone 6-phosphate => 6-Phospho-D-gluconate. D-Glucono-1,5-lactone 6-phosphate + H2O <=> 6-Phospho-D-gluconate (R02035, EC 3.1.1.31). Catalysed by 6-phosphogluconolactonase: pgl (CX676_02190).
(3) 6-Phospho-D-gluconate => D-Ribulose 5-phosphate. 6-Phospho-D-gluconate + NADP+ <=> D-Ribulose 5-phosphate + CO2 + NADPH + H+ (R01528, EC 1.1.1.44). Catalysed by 6-phosphogluconate dehydrogenase: CX676_16905. Alternatively: 6-Phospho-D-gluconate + NAD+ <=> D-Ribulose 5-phosphate + CO2 + NADH + H+ (R10221, EC 1.1.1.343). Catalysed by 6-phosphogluconate dehydrogenase: CX676_16905.
(4) D-Ribulose 5-phosphate <=> D-Xylulose 5-phosphate (R01529, EC 5.1.3.1). Catalysed by ribulose-phosphate 3-epimerase: CX676_14215.
(5) From the product of step 3: D-Ribulose 5-phosphate <=> D-Ribose 5-phosphate. D-Ribose 5-phosphate <=> D-Ribulose 5-phosphate (R01056, EC 5.3.1.6). Catalysed by ribose 5-phosphate isomerase A: CX676_06285.
(6) D-Ribose 5-phosphate + D-Xylulose 5-phosphate <=> Sedoheptulose 7-phosphate + D-Glyceraldehyde 3-phosphate. Sedoheptulose 7-phosphate + D-Glyceraldehyde 3-phosphate <=> D-Ribose 5-phosphate + D-Xylulose 5-phosphate (R01641, EC 2.2.1.1). Catalysed by transketolase: tkt (CX676_02525), CX676_18990, CX676_18995.
(7) Sedoheptulose 7-phosphate + D-Glyceraldehyde 3-phosphate <=> D-Erythrose 4-phosphate + D-Fructose 6-phosphate (R08575, EC 2.2.1.2). Catalysed by transaldolase: fsa (CX676_17710).
(8) D-Erythrose 4-phosphate + D-Xylulose 5-phosphate <=> D-Fructose 6-phosphate + D-Glyceraldehyde 3-phosphate. D-Fructose 6-phosphate + D-Glyceraldehyde 3-phosphate <=> D-Erythrose 4-phosphate + D-Xylulose 5-phosphate (R01067, EC 2.2.1.1). Catalysed by transketolase: tkt, CX676_18990, CX676_18995.
(9) D-Fructose 6-phosphate <=> alpha-D-Glucose 6-phosphate. alpha-D-Glucose 6-phosphate <=> D-Fructose 6-phosphate (R13199, EC 5.3.1.9). Catalysed by glucose-6-phosphate isomerase: CX676_02195.
(10) alpha-D-Glucose 6-phosphate <=> beta-D-Glucose 6-phosphate (R02739, EC 5.3.1.9). Catalysed by glucose-6-phosphate isomerase: CX676_02195.

## Reaction sequence 2
(1) beta-D-Glucose 6-phosphate => D-Glucono-1,5-lactone 6-phosphate. Reaction R02736 (zwf), as in step 1 of reaction sequence 1.
(2) D-Glucono-1,5-lactone 6-phosphate => 6-Phospho-D-gluconate. Reaction R02035 (pgl), as in step 2 of reaction sequence 1.
(3) 6-Phospho-D-gluconate => 2-Dehydro-3-deoxy-6-phospho-D-gluconate. 6-Phospho-D-gluconate <=> 2-Dehydro-3-deoxy-6-phospho-D-gluconate + H2O (R02036, EC 4.2.1.12). Catalysed by phosphogluconate dehydratase: CX676_02170.
(4) 2-Dehydro-3-deoxy-6-phospho-D-gluconate <=> D-Glyceraldehyde 3-phosphate + Pyruvate (R05605, EC 4.1.2.14). Catalysed by 2-dehydro-3-deoxyphosphogluconate aldolase / (4S)-4-hydroxy-2-oxoglutarate aldolase: CX676_03915.

## Further reactions
- D-Fructose 6-phosphate => D-Fructose 1,6-bisphosphate. ATP + D-Fructose 6-phosphate <=> ADP + D-Fructose 1,6-bisphosphate (R00756, EC 2.7.1.11). Catalysed by 6-phosphofructokinase 2: CX676_09805.
- D-Fructose 1,6-bisphosphate <=> D-Glyceraldehyde 3-phosphate. D-Fructose 1,6-bisphosphate <=> Glycerone phosphate + D-Glyceraldehyde 3-phosphate (R01068, EC 4.1.2.13). Catalysed by fructose-bisphosphate aldolase, class I: CX676_05975.
- D-Ribose 5-phosphate <=> 5-Phospho-alpha-D-ribose 1-diphosphate. ATP + D-Ribose 5-phosphate <=> AMP + 5-Phospho-alpha-D-ribose 1-diphosphate (R01049, EC 2.7.6.1). Catalysed by ribose-phosphate pyrophosphokinase: CX676_03875.
- 2-Dehydro-3-deoxy-D-gluconate => 2-Dehydro-3-deoxy-6-phospho-D-gluconate. ATP + 2-Dehydro-3-deoxy-D-gluconate <=> ADP + 2-Dehydro-3-deoxy-6-phospho-D-gluconate (R01541, EC 2.7.1.45). Catalysed by 2-dehydro-3-deoxygluconokinase: CX676_04455.
- D-Fructose 1,6-bisphosphate => D-Fructose 6-phosphate. D-Fructose 1,6-bisphosphate + H2O <=> D-Fructose 6-phosphate + Orthophosphate (R00762, EC 3.1.3.11). Catalysed by fructose-1,6-bisphosphatase I: CX676_06595; fructose-1,6-bisphosphatase II / sedoheptulose-1,7-bisphosphatase: glpX (CX676_01855).
- alpha-D-Glucose 6-phosphate <=> beta-D-Fructose 6-phosphate (R02740, EC 5.3.1.9). Catalysed by glucose-6-phosphate isomerase: CX676_02195.
- D-Gluconic acid => 6-Phospho-D-gluconate. ATP + D-Gluconic acid <=> ADP + 6-Phospho-D-gluconate (R01737, EC 2.7.1.12). Catalysed by gluconokinase: CX676_05900.
- D-Glycerate => 2-Phospho-D-glycerate. D-Glycerate + ATP <=> 2-Phospho-D-glycerate + ADP (R08572, EC 2.7.1.165). Catalysed by glycerate 2-kinase: CX676_00190, CX676_04840, CX676_18845.
- D-Ribose <=> D-Ribose 5-phosphate. ATP + D-Ribose <=> ADP + D-Ribose 5-phosphate (R01051, EC 2.7.1.15). Catalysed by ribokinase: CX676_12940.
- alpha-D-Ribose 1-phosphate <=> D-Ribose 5-phosphate (R01057, EC 5.4.2.2, 5.4.2.7). Catalysed by phosphoglucomutase: CX676_17165; phosphopentomutase: CX676_06210.
- 2-Deoxy-D-ribose 1-phosphate <=> 2-Deoxy-D-ribose 5-phosphate (R02749, EC 5.4.2.7). Catalysed by phosphopentomutase: CX676_06210.
- 2-Deoxy-D-ribose 5-phosphate <=> D-Glyceraldehyde 3-phosphate. 2-Deoxy-D-ribose 5-phosphate <=> D-Glyceraldehyde 3-phosphate + Acetaldehyde (R01066, EC 4.1.2.4). Catalysed by deoxyribose-phosphate aldolase: deoC (CX676_18160).
- Deoxyribose <=> 2-Deoxy-D-ribose 5-phosphate. 2-Deoxy-D-ribose 5-phosphate + ADP <=> Deoxyribose + ATP (R02750, EC 2.7.1.15). Catalysed by ribokinase: CX676_12940.

## Compounds on the reference map, across all species
Pyruvate; D-Glucose; D-Fructose 6-phosphate; D-Ribose 5-phosphate; D-Glyceraldehyde 3-phosphate; 5-Phospho-alpha-D-ribose 1-diphosphate; D-Ribose; 3-Phospho-D-glycerate; D-Glucono-1,5-lactone; D-Ribulose 5-phosphate; 2-Dehydro-3-deoxy-D-gluconate; beta-D-Glucose; D-Xylulose 5-phosphate; D-Gluconic acid; D-Glycerate; D-Erythrose 4-phosphate; 6-Phospho-D-gluconate; D-Fructose 1,6-bisphosphate; D-Glyceraldehyde; alpha-D-Ribose 1-phosphate; 2-Phospho-D-glycerate; alpha-D-Glucose 6-phosphate; 2-Deoxy-D-ribose 1-phosphate; 2-Deoxy-D-ribose 5-phosphate; D-Ribose 1,5-bisphosphate; beta-D-Glucose 6-phosphate; D-Ribulose 1,5-bisphosphate; 6-Phospho-2-dehydro-D-gluconate; D-Glucono-1,5-lactone 6-phosphate; Deoxyribose; Sedoheptulose; 2-Amino-2-deoxy-D-gluconate; 2-Dehydro-3-deoxy-6-phospho-D-gluconate; Sedoheptulose 7-phosphate; D-arabino-Hex-3-ulose 6-phosphate; 2-Keto-D-gluconic acid; D-Glucosaminate-6-phosphate

The pathway described above: Pentose phosphate pathway - Paracoccus zhejiangensis
KEGG pathway pzh00030
Class: Metabolism > Carbohydrate metabolism

The pentose phosphate pathway is a process of glucose turnover that produces NADPH as reducing equivalents and pentoses as essential parts of nucleotides. There are two different phases in the pathway. One is irreversible oxidative phase in which glucose-6P is converted to ribulose-5P by oxidative decarboxylation, and NADPH is generated. The other is reversible non-oxidative phase in which phosphorylated sugars are interconverted to generate xylulose-5P, ribulose-5P, and ribose-5P. Phosphoribosyl pyrophosphate (PRPP) formed from ribose-5P is an activated compound used in the biosynthesis of histidine and purine/pyrimidine nucleotides. This pathway map also shows the Entner-Doudoroff pathway where 6-P-gluconate is dehydrated and then cleaved into pyruvate and glyceraldehyde-3P.

## Modules complete in this genome
- Pentose phosphate pathway (Pentose phosphate cycle) (M00004)
- PRPP biosynthesis, ribose-5P => PRPP (M00005)
- Pentose phosphate pathway, oxidative phase, glucose-6P => ribulose-5P (M00006)
- Pentose phosphate pathway, non-oxidative phase, fructose-6P => ribose-5P (M00007)
- Entner-Doudoroff pathway, glucose-6P => glyceraldehyde-3P + pyruvate (M00008)

## Related pathways
- Glycolysis / Gluconeogenesis; Pentose and glucuronate interconversions; Galactose metabolism; Purine metabolism; Pyrimidine metabolism; Histidine metabolism; Glyoxylate and dicarboxylate metabolism; Vitamin B6 metabolism
